Pathway: Alanine, aspartate and glutamate metabolism - Stomoxys calcitrans (stable fly)
KEGG pathway scac00250
Organism: Stomoxys calcitrans (stable fly) (Eukaryotes > Animals > Insects > Diptera)
Projected from a reference pathway through KEGG orthologs, so not all of it need apply to this organism.
Class: Metabolism > Amino acid metabolism

## GABA (gamma-Aminobutyrate) shunt (module M00027, complete in this genome)
1) L-Glutamate => 4-Aminobutanoate. L-Glutamate <=> 4-Aminobutanoate + CO2 (R00261, EC 4.1.1.15). Catalysed by glutamate decarboxylase: Gad1 (106094482).
2) 4-Aminobutanoate <=> Succinate semialdehyde. 4-Aminobutanoate + 2-Oxoglutarate <=> Succinate semialdehyde + L-Glutamate (R01648, EC 2.6.1.19). Catalysed by 4-aminobutyrate aminotransferase / (S)-3-amino-2-methylpropionate transaminase: Gabat (106084345).
3) Succinate semialdehyde => Succinate. Succinate semialdehyde + NAD+ + H2O <=> Succinate + NADH + H+ (R00713, EC 1.2.1.24). Catalysed by succinate-semialdehyde dehydrogenase: Ssadh (106080641).

## Further reactions
* L-Glutamate <=> Ammonia + 2-Oxoglutarate. L-Glutamate + NAD+ + H2O <=> 2-Oxoglutarate + Ammonia + NADH + H+ (R00243, EC 1.4.1.3). Catalysed by glutamate dehydrogenase (NAD(P)+): bb8 (106082796), Gdh (106091372).
* L-Glutamine + 2-Oxoglutarate => L-Glutamate. 2 L-Glutamate + NAD+ <=> L-Glutamine + 2-Oxoglutarate + NADH + H+ (R00093, EC 1.4.1.14). Catalysed by glutamate synthase (NADH): 106092120.
* L-Glutamate <=> Ammonia + 2-Oxoglutarate. L-Glutamate + NADP+ + H2O <=> 2-Oxoglutarate + Ammonia + NADPH + H+ (R00248, EC 1.4.1.3). Catalysed by glutamate dehydrogenase (NAD(P)+): bb8, Gdh.
* L-Glutamate => L-Glutamine. ATP + L-Glutamate + Ammonia <=> ADP + Orthophosphate + L-Glutamine (R00253, EC 6.3.1.2). Catalysed by glutamine synthetase: 106084505, 106084515, Gs2 (106081789).
* L-Glutamine => Ammonia + L-Glutamate. L-Glutamine + H2O <=> L-Glutamate + Ammonia (R00256, EC 3.5.1.2, 6.3.5.5). Catalysed by glutaminase: GLS (106085188); carbamoyl-phosphate synthase / aspartate carbamoyltransferase / dihydroorotase: 106092204.
* L-Glutamine => Carbamoyl phosphate. 2 ATP + L-Glutamine + HCO3- + H2O <=> 2 ADP + Orthophosphate + L-Glutamate + Carbamoyl phosphate (R00575, EC 6.3.5.5). Catalysed by carbamoyl-phosphate synthase / aspartate carbamoyltransferase / dihydroorotase: 106092204.
* 2-Oxoglutaramate => 2-Oxoglutarate. 2-Oxoglutaramate + H2O <=> 2-Oxoglutarate + Ammonia (R00269, EC 3.5.1.3). Catalysed by omega-amidase: 106086745.
* L-Glutamine => D-Glucosamine 6-phosphate. L-Glutamine + D-Fructose 6-phosphate <=> L-Glutamate + D-Glucosamine 6-phosphate (R00768, EC 2.6.1.16). Catalysed by glutamine---fructose-6-phosphate transaminase (isomerizing): 106089336, 106089583.
* L-Glutamine => 5-Phosphoribosylamine. 5-Phosphoribosylamine + Diphosphate + L-Glutamate <=> L-Glutamine + 5-Phospho-alpha-D-ribose 1-diphosphate + H2O (R01072, EC 2.4.2.14). Catalysed by amidophosphoribosyltransferase: 106095147, 106088156.
* (S)-1-Pyrroline-5-carboxylate <=> L-Glutamate. (S)-1-Pyrroline-5-carboxylate + NAD+ + 2 H2O <=> L-Glutamate + NADH + H+ (R00707, EC 1.2.1.88). Catalysed by 1-pyrroline-5-carboxylate dehydrogenase: 106081886, P5CDh2 (106089187), P5CDh1 (106089903).
* (S)-1-Pyrroline-5-carboxylate <=> L-Glutamate. (S)-1-Pyrroline-5-carboxylate + NADP+ + 2 H2O <=> L-Glutamate + NADPH + H+ (R00708, EC 1.2.1.88). Catalysed by 1-pyrroline-5-carboxylate dehydrogenase: 106081886, P5CDh2, P5CDh1.
* L-Alanine <=> Pyruvate. L-Alanine + 2-Oxoglutarate <=> Pyruvate + L-Glutamate (R00258, EC 2.6.1.2). Catalysed by alanine transaminase: 106091945.
* L-Alanine => Pyruvate. L-Alanine + Glyoxylate <=> Pyruvate + Glycine (R00369, EC 2.6.1.44). Catalysed by alanine-glyoxylate transaminase / (R)-3-amino-2-methylpropionate-pyruvate transaminase: 106091501; alanine-glyoxylate transaminase / serine-glyoxylate transaminase / serine-pyruvate transaminase: Agxt (106083005).
* 2-Oxosuccinamate => Oxaloacetate. 2-Oxosuccinamate + H2O <=> Oxaloacetate + Ammonia (R00348, EC 3.5.1.3). Catalysed by omega-amidase: 106086745.
* L-Aspartate <=> Oxaloacetate. L-Aspartate + 2-Oxoglutarate <=> Oxaloacetate + L-Glutamate (R00355, EC 2.6.1.1). Catalysed by aspartate aminotransferase, cytoplasmic: Got1 (106092412); aspartate aminotransferase, mitochondrial: Got2 (106084056).
* D-Aspartate => Oxaloacetate. D-Aspartate + H2O + Oxygen <=> Oxaloacetate + Ammonia + Hydrogen peroxide (R00359, EC 1.4.3.1). Catalysed by D-aspartate oxidase: Daao1 (106080678).
* L-Asparagine => L-Aspartate. L-Asparagine + H2O <=> L-Aspartate + Ammonia (R00485, EC 3.5.1.1). Catalysed by L-asparaginase / beta-aspartyl-peptidase: 106086217, 106090322.
* L-Aspartate <=> L-Asparagine. ATP + L-Aspartate + L-Glutamine + H2O <=> AMP + Diphosphate + L-Asparagine + L-Glutamate (R00578, EC 6.3.5.4). Catalysed by asparagine synthase (glutamine-hydrolysing): 106089735, 106089737.
* L-Aspartate => N6-(1,2-Dicarboxyethyl)-AMP. GTP + IMP + L-Aspartate <=> GDP + Orthophosphate + N6-(1,2-Dicarboxyethyl)-AMP (R01135, EC 6.3.4.4). Catalysed by adenylosuccinate synthase: 106082962, 106082979.
* N6-(1,2-Dicarboxyethyl)-AMP => Fumarate. N6-(1,2-Dicarboxyethyl)-AMP <=> Fumarate + AMP (R01083, EC 4.3.2.2). Catalysed by adenylosuccinate lyase: Adsl (106082184).
* L-Aspartate => N-Carbamoyl-L-aspartate. Carbamoyl phosphate + L-Aspartate <=> Orthophosphate + N-Carbamoyl-L-aspartate (R01397, EC 2.1.3.2). Catalysed by carbamoyl-phosphate synthase / aspartate carbamoyltransferase / dihydroorotase: 106092204.
* L-Aspartate => N-(L-Arginino)succinate. ATP + L-Citrulline + L-Aspartate <=> AMP + Diphosphate + N-(L-Arginino)succinate (R01954, EC 6.3.4.5). Catalysed by argininosuccinate synthase: Ass (106081504).
* N-(L-Arginino)succinate => Fumarate. N-(L-Arginino)succinate <=> Fumarate + L-Arginine (R01086, EC 4.3.2.1). Catalysed by argininosuccinate lyase: Argl (106087356).

## Compounds on the reference map, across all species
Ammonia; Pyruvate; L-Glutamate; 2-Oxoglutarate; Oxaloacetate; L-Alanine; Succinate; L-Aspartate; L-Glutamine; Fumarate; L-Asparagine; Citrate; Carbamoyl phosphate; Succinate semialdehyde; 4-Aminobutanoate; D-Glucosamine 6-phosphate; D-Aspartate; N-Carbamoyl-L-aspartate; 2-Oxoglutaramate; N-Acetyl-L-aspartate; 2-Oxosuccinamate; 5-Phosphoribosylamine; N-(L-Arginino)succinate; N6-(1,2-Dicarboxyethyl)-AMP; (S)-1-Pyrroline-5-carboxylate; N-Acetylaspartylglutamate; beta-Citryl-L-glutamate; N-Acetylaspartylglutamylglutamate

## Modules complete in this genome
* GABA (gamma-Aminobutyrate) shunt (M00027)

## Related pathways
* Glycolysis / Gluconeogenesis; Citrate cycle (TCA cycle); Arginine biosynthesis; Purine metabolism; Pyrimidine metabolism; Glycine, serine and threonine metabolism; Arginine and proline metabolism; Histidine metabolism; beta-Alanine metabolism; D-Amino acid metabolism; Glutathione metabolism; Amino sugar and nucleotide sugar metabolism; Pyruvate metabolism; Glyoxylate and dicarboxylate metabolism; Butanoate metabolism; Nicotinate and nicotinamide metabolism; Pantothenate and CoA biosynthesis; Porphyrin metabolism; Nitrogen metabolism
